EMBL GEMs Colwellia piezophila ATCC BAA 637: Nitrogen metabolism
Organism: Colwellia piezophila ATCC BAA 637
5 reactions and 9 genes.
The model file names no subsystems; reactions are grouped by the subsystem or pathway that their identifiers have in BiGG, VMH, KEGG or MetaCyc, so a group may be only a fragment of its pathway.

1. Allantoinase, EC 3.5.2.5
   Allantoin + H2O → Allantoate + H+  (cytosol)
   Genes: WP_019025856.1 or WP_019028608.1 or WP_019029023.1

2. Ferredoxin-nitrate reductase, EC 1.7.7.2
   2 H+ + Nitrate + 2 Reduced ferredoxin → H2O + Nitrite + 2 Oxidized ferredoxin  (cytosol)
   Genes: WP_019028680.1

3. Nitrate reductase (Ubiquinol-8)
   Ubiquinol-8 [cytosol] + Nitrate [periplasm] → Ubiquinone-8 [cytosol] + H2O [periplasm] + Nitrite [periplasm]
   Genes: WP_019026319.1 and WP_019026320.1 and WP_019026321.1

4. Nitrate reductase (Menaquinol-8) (periplasm), EC 1.7.99.4
   Menaquinol 8 [cytosol] + Nitrate [periplasm] → Menaquinone 8 [cytosol] + H2O [periplasm] + Nitrite [periplasm]
   Genes: WP_019026319.1 and WP_019026320.1 and WP_019026321.1

5. Ureidoglycolate hydrolase, EC 3.5.3.19
   2 H+ + H2O + (-)-Ureidoglycolate → CO2 + Glyoxylate + 2 Ammonium  (cytosol)
   Genes: WP_019028612.1 or WP_019028619.1

Genes: WP_019025856.1, WP_019028608.1, WP_019029023.1, WP_019028680.1, WP_019026319.1, WP_019026320.1, WP_019026321.1, WP_019028612.1, WP_019028619.1